One subsystem of Path2Models BMID000000140447, a genome-scale metabolic model of Photorhabdus asymbiotica subsp. asymbiotica (strain ATCC 43949 / 3105-77): 4 reactions and 4 genes.
The model assigns no subsystems; reactions are grouped by the KEGG pathway of their KEGG reaction, so a group may be only a fragment of its pathway. Arrows are two-way because the pipeline did not curate directions.

1. 3-methylcrotonyl-CoA:acetyl-CoA C-acyltransferase, EC 2.3.1.16
   CoA + 5-methyl-3-oxo-4-hexenoyl-CoA <-> acetyl-CoA(4-) + 3-methylbut-2-enoyl-CoA  (intracellular)
   Genes: PAU_01416 or PAU_03874

2. 7-methyl-3-oxo-6-octenoyl-CoA:acetyl-CoA C-acyltransferase, EC 2.3.1.-, 2.3.1.16
   CoA + 7-methyl-3-oxooct-6-enoyl-CoA OK <-> acetyl-CoA(4-) + 5-methylhex-4-enoyl-CoA  (intracellular)
   Genes: PAU_01416 or PAU_03874

3. 3-hydroxy-5-methylhex-4-enoyl-CoA:NAD+ oxidoreductase, EC 1.1.1.35
   H(+) + NADH(2-) + 5-methyl-3-oxo-4-hexenoyl-CoA <-> 3-hydroxy-5-methylhex-4-enoyl-CoA + NAD(+)  (intracellular)
   Genes: PAU_01417 or PAU_03873

4. 3-hydroxy-5-methylhex-4-enoyl-CoA hydro-lyase, EC 4.2.1.-, 4.2.1.17
   H2O + (2E)-5-methylhexa-2,4-dienoyl-CoA <-> 3-hydroxy-5-methylhex-4-enoyl-CoA  (intracellular)
   Genes: PAU_01417 or PAU_03873

Subsystem: Geraniol degradation